AGORA2 Roseburia inulinivorans ERR1022345: Folate metabolism
Organism: Roseburia inulinivorans ERR1022345
18 reactions and 11 genes.

1. 4-amino-4-deoxychorismate synthase (ADCS), EC 2.6.1.85
   chorismate + L-glutamine => 4-amino-4-deoxychorismate + L-glutamate  (cytosol)
   Genes: ERR1022345.contigs.RAST.CDS.2581

2. dihydrofolate synthase (DHFS), EC 6.3.2.12
   ATP + Dihydropteroate + L-glutamate => ADP + 7,8-Dihydrofolate + proton + hydrogenphosphate  (cytosol)
   Genes: (ERR1022345.contigs.RAST.CDS.2119 or ERR1022345.contigs.RAST.CDS.601) and (ERR1022345.contigs.RAST.CDS.2119 or ERR1022345.contigs.RAST.CDS.601)

3. dihydrofolate reductase (DHFOR2), EC 1.5.1.3
   7,8-Dihydrofolate + Nicotinamide adenine dinucleotide phosphate <=> Folate + Nicotinamide adenine dinucleotide phosphate - reduced  (cytosol)
   Genes: ERR1022345.contigs.RAST.CDS.647

4. Dihydrofolate Reductase (DHFR), EC 1.5.1.3
   7,8-Dihydrofolate + proton + Nicotinamide adenine dinucleotide phosphate - reduced <=> Nicotinamide adenine dinucleotide phosphate + 5,6,7,8-Tetrahydrofolate  (cytosol)
   Genes: ERR1022345.contigs.RAST.CDS.647

5. TetrahydrofolateL-glutamate gamma-ligase (ADP-forming) (FPGS_tm), EC 6.3.2.17
   ATP + L-glutamate + 5,6,7,8-Tetrahydrofolate => ADP + proton + hydrogenphosphate + Tetrahydrofolyl-[Glu](2)  (cytosol)
   Genes: (ERR1022345.contigs.RAST.CDS.601 or ERR1022345.contigs.RAST.CDS.2119) and (ERR1022345.contigs.RAST.CDS.2119 or ERR1022345.contigs.RAST.CDS.601)

6. Formate-Tetrahydrofolate Ligase (FTHFL), EC 6.3.2.17
   ATP + Formate + 5,6,7,8-Tetrahydrofolate => 10-Formyltetrahydrofolate + ADP + hydrogenphosphate  (cytosol)
   Genes: ERR1022345.contigs.RAST.CDS.2432

7. Folylpolyglutamate Synthetase (10Fthf) (FPGS7), EC 6.3.2.17
   10-Formyltetrahydrofolate + ATP + 4 L-glutamate => 10-formyltetrahydrofolate-[Glu](5) + ADP + 3 Water + proton + hydrogenphosphate  (cytosol)
   Genes: (ERR1022345.contigs.RAST.CDS.2119 or ERR1022345.contigs.RAST.CDS.601) and (ERR1022345.contigs.RAST.CDS.601 or ERR1022345.contigs.RAST.CDS.2119)

8. Methenyltetrahydrofolate Cyclohydrolase (MTHFC), EC 3.5.4.9
   Water + 5,10-Methenyltetrahydrofolate <=> 10-Formyltetrahydrofolate + proton  (cytosol)
   Genes: ERR1022345.contigs.RAST.CDS.2432 or (ERR1022345.contigs.RAST.CDS.2431 and ERR1022345.contigs.RAST.CDS.2431)

9. dihydropteroate synthase (DHPS), EC 2.5.1.15
   2-Amino-4-hydroxy-6-hydroxymethyl-7,8-dihydropteridine + 4-Aminobenzoate => Dihydropteroate + Water  (cytosol)
   Genes: ERR1022345.contigs.RAST.CDS.2129

10. 5-Formethyltetrahydrofolate Cyclo-Ligase (FTHFCL), EC 6.3.3.2
   5-formyltetrahydrofolate(2-) + ATP => ADP + 5,10-Methenyltetrahydrofolate + hydrogenphosphate  (cytosol)
   Genes: ERR1022345.contigs.RAST.CDS.3677

11. Methylenetetrahydrofolate Dehydrogenase (NADP) (MTHFD), EC 1.5.1.5
   5,10-Methylenetetrahydrofolate + Nicotinamide adenine dinucleotide phosphate <=> 5,10-Methenyltetrahydrofolate + Nicotinamide adenine dinucleotide phosphate - reduced  (cytosol)
   Genes: ERR1022345.contigs.RAST.CDS.2431 and ERR1022345.contigs.RAST.CDS.2431

12. 2-amino-4-hydroxy-6-hydroxymethyldihydropteridine diphosphokinase (HPPK), EC 2.7.6.3
   2-Amino-4-hydroxy-6-hydroxymethyl-7,8-dihydropteridine + ATP => 2-Amino-4-hydroxy-6-hydroxymethyl-7,8-dihydropteridine diphosphate + AMP + proton  (cytosol)
   Genes: ERR1022345.contigs.RAST.CDS.2130

13. dihydropteroate synthase (FOLD3), EC 2.5.1.15
   2-Amino-4-hydroxy-6-hydroxymethyl-7,8-dihydropteridine diphosphate + 4-Aminobenzoate => Dihydropteroate + Diphosphate  (cytosol)
   Genes: ERR1022345.contigs.RAST.CDS.2129

14. methylenetetrahydrofolate reductase NADPH2 (METFR), EC 1.5.1.20
   5-Methyltetrahydrofolate + Nicotinamide adenine dinucleotide phosphate <=> 2 proton + 5,10-Methylenetetrahydrofolate + Nicotinamide adenine dinucleotide phosphate - reduced  (cytosol)
   Genes: ERR1022345.contigs.RAST.CDS.3355

15. GTP 7, 8-8, 9-Dihydrolase (r0120), EC 3.5.4.16
   GTP + Water => Formamidopyrimidine nucleoside triphosphate  (cytosol)
   Genes: ERR1022345.contigs.RAST.CDS.2120

16. Formamidopyrimidine Nucleoside Triphosphate 7, 8-8, 9-Dihydrolase (r0775), EC 3.5.4.16
   Formamidopyrimidine nucleoside triphosphate + Water => 2,5-Diaminopyrimidine nucleoside triphosphate + Formate + proton  (cytosol)
   Genes: ERR1022345.contigs.RAST.CDS.2120

17. GTP 7, 8-8, 9-Dihydrolase (r0777), EC 3.5.4.16
   2,5-Diaminopyrimidine nucleoside triphosphate => 2,5-Diamino-6-(5-triphosphoryl-3,4-trihydroxy-2-oxopentyl)- amino-4-oxopyrimidine  (cytosol)
   Genes: ERR1022345.contigs.RAST.CDS.2120

18. 2-Amino-4-Hydroxy-6- (Erythro-1, 2, 3-Trihydroxypropyl) Dihydropteridine Triphosphate 7, 8-8, 9-Dihydrolase (r0708), EC 3.5.4.16
   7,8-dihydroneopterin 3-triphosphate(4-) + Water => 2,5-Diamino-6-(5-triphosphoryl-3,4-trihydroxy-2-oxopentyl)- amino-4-oxopyrimidine  (cytosol)
   Genes: ERR1022345.contigs.RAST.CDS.2120